Protein lipoylation via exogenous pathway in Bacillus salacetis

Class: Protein modification. Proteins placed by automatic annotation (unreviewed entries).

Sub-pathway: protein N(6)-(lipoyl)lysine from lipoate
Step 1 of 2: lipoate--protein ligase (EC 6.3.1.20). Genes: D3H55_08030 (A0A3A1R0X2)
  L-lysyl-[lipoyl-carrier protein] + (R)-lipoate + ATP = N(6)-[(R)-lipoyl]-L-lysyl-[lipoyl-carrier protein] + AMP + diphosphate + H(+) [RHEA:49288]
